One subsystem of EMBL GEMs Phaeobacter porticola P97, a genome-scale metabolic model of Phaeobacter porticola P97: 3 reactions and 5 genes.
The model file names no subsystems; reactions are grouped by the subsystem or pathway that their identifiers have in BiGG, VMH, KEGG or MetaCyc, so a group may be only a fragment of its pathway.

1. Glycolate oxidase, EC 1.1.3.15
   Glycolate + O2 => Glyoxylate + Hydrogen peroxide  (cytosol)
   Genes: WP_072503759.1 and WP_072503760.1 and WP_072506261.1

2. Glyoxylate oxidase
   Glyoxylate + H2O + NAD+ => 2 H+ + NADH + Oxalate  (cytosol)
   Genes: WP_072505864.1

3. Glycine oxidase, EC 1.4.3.19, 1.4.3.3
   Glycine + H2O + O2 => Glyoxylate + Hydrogen peroxide + Ammonium  (cytosol)
   Genes: WP_072503820.1

Subsystem: Glyoxylate and dicarboxylate metabolism